Selenocysteinyl-tRNA(Sec) biosynthesis in Paenibacillus macerans

Class: Aminoacyl-tRNA biosynthesis. Proteins placed by automatic annotation (unreviewed entries).

Sub-pathway: L-seryl-tRNA(Sec) from L-serine and tRNA(Sec)
Step 1 of 1: serine--tRNA ligase (EC 6.1.1.11). Genes: serS (DJ90_6506, A0A090Y810)
  tRNA(Sec) + L-serine + ATP = L-seryl-tRNA(Sec) + AMP + diphosphate + H(+) [RHEA:42580]
  tRNA(Ser) + L-serine + ATP = L-seryl-tRNA(Ser) + AMP + diphosphate + H(+) [RHEA:12292]
